Phosphatidylethanolamine biosynthesis in Conservatibacter flavescens

Class: Phospholipid metabolism. Proteins placed by automatic annotation (unreviewed entries).

Sub-pathway: phosphatidylethanolamine from CDP-diacylglycerol
Step 2 of 2: phosphatidylserine decarboxylase (EC 4.1.1.65). Genes: psd (CVP05_12265, A0A2M8RZD8)
  a 1,2-diacyl-sn-glycero-3-phospho-L-serine + H(+) = a 1,2-diacyl-sn-glycero-3-phosphoethanolamine + CO2 [RHEA:20828]
